# CG5550
Organism: Drosophila melanogaster

Receptors in cell-cell communication lists:
- Ptp10D (Tyrosine-protein phosphatase 10D): listed by FlyPhoneDB2; other; moderate rank; prediction
- Tehao: listed by FlyPhoneDB2; other; moderate rank; prediction
- Tollo (Toll-like receptor Tollo): listed by FlyPhoneDB2; other; moderate rank; prediction
- mew (Integrin alpha-PS1): listed by FlyPhoneDB2; other; moderate rank; prediction
- scb (Integrin alpha-PS3): listed by FlyPhoneDB2; other; moderate rank; prediction